A KEGG organism pathway
Organism: Myxococcus landrumensis (Prokaryotes > Bacteria > Myxococcota > Myxococcus)
Derived from the reference map by orthology, which does not show that the pathway is active here.
Only part of this genome's gene assignments is listed here.

Reactions:
* L-Tyrosine => L-Tyrosyl-tRNA(Tyr). ATP + L-Tyrosine + tRNA(Tyr) <=> AMP + Diphosphate + L-Tyrosyl-tRNA(Tyr) (R02918, EC 6.1.1.1). Catalysed by tyrosyl-tRNA synthetase: JY572_09475.
* L-Alanine => L-Alanyl-tRNA. ATP + L-Alanine + tRNA(Ala) <=> AMP + Diphosphate + L-Alanyl-tRNA (R03038, EC 6.1.1.7). Catalysed by alanyl-tRNA synthetase: alaS (JY572_35035), JY572_36580.
* L-Arginine => L-Arginyl-tRNA(Arg). ATP + L-Arginine + tRNA(Arg) <=> AMP + Diphosphate + L-Arginyl-tRNA(Arg) (R03646, EC 6.1.1.19). Catalysed by arginyl-tRNA synthetase: argS (JY572_03490).
* L-Asparagine => L-Asparaginyl-tRNA(Asn). ATP + L-Asparagine + tRNA(Asn) <=> AMP + Diphosphate + L-Asparaginyl-tRNA(Asn) (R03648, EC 6.1.1.22). Catalysed by asparaginyl-tRNA synthetase: asnS (JY572_13115).
* L-Asparaginyl-tRNA(Asn) => L-Aspartyl-tRNA(Asn). L-Asparaginyl-tRNA(Asn) + L-Glutamate + Orthophosphate + ADP <=> L-Aspartyl-tRNA(Asn) + L-Glutamine + ATP + H2O (R04212, EC 6.3.5.6). Catalysed by aspartyl-tRNA(Asn)/glutamyl-tRNA(Gln) amidotransferase subunit A: gatA (JY572_18945); aspartyl-tRNA(Asn)/glutamyl-tRNA(Gln) amidotransferase subunit B: gatB (JY572_18940); aspartyl-tRNA(Asn)/glutamyl-tRNA(Gln) amidotransferase subunit C: gatC (JY572_18950).
* L-Cysteine => L-Cysteinyl-tRNA(Cys). ATP + L-Cysteine + tRNA(Cys) <=> AMP + Diphosphate + L-Cysteinyl-tRNA(Cys) (R03650, EC 6.1.1.16). Catalysed by cysteinyl-tRNA synthetase: JY572_11325; cysteinyl-tRNA synthetase, unknown class: JY572_34195.
* L-Glutamine => Glutaminyl-tRNA. ATP + L-Glutamine + tRNA(Gln) <=> AMP + Diphosphate + Glutaminyl-tRNA (R03652, EC 6.1.1.18). Catalysed by glutaminyl-tRNA synthetase: JY572_12730.
* Glutaminyl-tRNA => L-Glutamyl-tRNA(Gln). Glutaminyl-tRNA + L-Glutamate + Orthophosphate + ADP <=> L-Glutamyl-tRNA(Gln) + L-Glutamine + ATP + H2O (R03905, EC 6.3.5.7). Catalysed by aspartyl-tRNA(Asn)/glutamyl-tRNA(Gln) amidotransferase subunit A: gatA; aspartyl-tRNA(Asn)/glutamyl-tRNA(Gln) amidotransferase subunit B: gatB; aspartyl-tRNA(Asn)/glutamyl-tRNA(Gln) amidotransferase subunit C: gatC.
* Glycine => Glycyl-tRNA(Gly). ATP + Glycine + tRNA(Gly) <=> AMP + Diphosphate + Glycyl-tRNA(Gly) (R03654, EC 6.1.1.14). Catalysed by glycyl-tRNA synthetase alpha chain: glyQ (JY572_08785); glycyl-tRNA synthetase beta chain: JY572_08780; glycyl-tRNA synthetase: JY572_12655.
* L-Histidine => L-Histidyl-tRNA(His). ATP + L-Histidine + tRNA(His) <=> AMP + Diphosphate + L-Histidyl-tRNA(His) (R03655, EC 6.1.1.21). Catalysed by histidyl-tRNA synthetase: JY572_05615.
* L-Isoleucine => L-Isoleucyl-tRNA(Ile). ATP + L-Isoleucine + tRNA(Ile) <=> AMP + Diphosphate + L-Isoleucyl-tRNA(Ile) (R03656, EC 6.1.1.5). Catalysed by isoleucyl-tRNA synthetase: ileS (JY572_24765), JY572_33080.
* L-Leucine => L-Leucyl-tRNA. ATP + L-Leucine + tRNA(Leu) <=> AMP + Diphosphate + L-Leucyl-tRNA (R03657, EC 6.1.1.4). Catalysed by leucyl-tRNA synthetase: JY572_00615.
* L-Lysine => L-Lysyl-tRNA. ATP + L-Lysine + tRNA(Lys) <=> AMP + Diphosphate + L-Lysyl-tRNA (R03658, EC 6.1.1.6). Catalysed by lysyl-tRNA synthetase, class II: lysS (JY572_00685).
* L-Methionine => L-Methionyl-tRNA. ATP + L-Methionine + tRNA(Met) <=> AMP + Diphosphate + L-Methionyl-tRNA (R03659, EC 6.1.1.10). Catalysed by methionyl-tRNA synthetase: metG (JY572_10310).
* L-Phenylalanine => L-Phenylalanyl-tRNA(Phe). ATP + L-Phenylalanine + tRNA(Phe) <=> AMP + Diphosphate + L-Phenylalanyl-tRNA(Phe) (R03660, EC 6.1.1.20). Catalysed by phenylalanyl-tRNA synthetase alpha chain: pheS (JY572_05010), JY572_09920; phenylalanyl-tRNA synthetase beta chain: JY572_05015.
* L-Proline => L-Prolyl-tRNA(Pro). ATP + L-Proline + tRNA(Pro) <=> AMP + Diphosphate + L-Prolyl-tRNA(Pro) (R03661, EC 6.1.1.15). Catalysed by prolyl-tRNA synthetase: JY572_31045.
* L-Serine => L-Seryl-tRNA(Ser). ATP + L-Serine + tRNA(Ser) <=> AMP + Diphosphate + L-Seryl-tRNA(Ser) (R03662, EC 6.1.1.11). Catalysed by seryl-tRNA synthetase: serS (JY572_15555).
* L-Threonine => L-Threonyl-tRNA(Thr). ATP + L-Threonine + tRNA(Thr) <=> AMP + Diphosphate + L-Threonyl-tRNA(Thr) (R03663, EC 6.1.1.3). Catalysed by threonyl-tRNA synthetase: thrS (JY572_04995), thrS (JY572_12790).
* L-Tryptophan => L-Tryptophanyl-tRNA(Trp). ATP + L-Tryptophan + tRNA(Trp) <=> AMP + Diphosphate + L-Tryptophanyl-tRNA(Trp) (R03664, EC 6.1.1.2). Catalysed by tryptophanyl-tRNA synthetase: trpS (JY572_06250).
* L-Valine => L-Valyl-tRNA(Val). ATP + L-Valine + tRNA(Val) <=> AMP + Diphosphate + L-Valyl-tRNA(Val) (R03665, EC 6.1.1.9). Catalysed by valyl-tRNA synthetase: JY572_01970.
* L-Aspartate => L-Aspartyl-tRNA(Asp). tRNA(Asp) + L-Aspartate + ATP <=> L-Aspartyl-tRNA(Asp) + Diphosphate + AMP (R05577, EC 6.1.1.12). Catalysed by aspartyl-tRNA synthetase: aspS (JY572_00930).
* L-Glutamate => L-Glutamyl-tRNA(Glu). tRNA(Glu) + L-Glutamate + ATP <=> L-Glutamyl-tRNA(Glu) + Diphosphate + AMP (R05578, EC 6.1.1.17). Catalysed by glutamyl-tRNA synthetase: JY572_11045, gluQRS (JY572_19890).
* L-Serine => L-Seryl-tRNA(Sec). ATP + L-Serine + tRNA(Sec) <=> AMP + Diphosphate + L-Seryl-tRNA(Sec) (R08218, EC 6.1.1.11). Catalysed by seryl-tRNA synthetase: serS.
* L-Seryl-tRNA(Sec) => L-Selenocysteinyl-tRNA(Sec). L-Seryl-tRNA(Sec) + Selenophosphoric acid <=> L-Selenocysteinyl-tRNA(Sec) + Orthophosphate (R08219, EC 2.9.1.1). Catalysed by L-seryl-tRNA(Ser) seleniumtransferase: selA (JY572_03795).

Other genes on the map:
* JY572_09105: tRNA-Cys [K14222]
* JY572_15215: tRNA-His [K14226]
* JY572_01910: tRNA-Sec [K14238]

The pathway described above: Aminoacyl-tRNA biosynthesis - Myxococcus landrumensis
KEGG pathway mlan00970
Class: Genetic Information Processing > Translation
